Organism: Drosophila melanogaster
EC: 4.1.1.37

Function:
Catalyzes the decarboxylation of four acetate groups of uroporphyrinogen-III to yield coproporphyrinogen-III.

Reactions catalysed:
Uroporphyrinogen I => Coproporphyrinogen I + 4 Carbon dioxide
Uroporphyrinogen III => Coproporphyrinogen III + 4 Carbon dioxide

Enzyme or complex: Uroporphyrinogen decarboxylase (Updo, UniProt Q9V595)